Candida_intermedia (sint-GEM): Reactions with no subsystem (part 12 of 12)
Organism: Sungouiella intermedia
1941 reactions and 396 genes.

1784. Phosphotyrosine transport via proton symport (r_4428)
   H+ [extracellular] + O(4)-phospho-L-tyrosine [extracellular] ⇌ H+ [cytoplasm] + O(4)-phospho-L-tyrosine [cytoplasm]
   Note: added after the Biolog update (PR #149); seed:rxn12580;O(4)-phospho-L-tyrosine_P Source

1785. acid phosphatase / phosphotransferase (r_4368)
   H2O + O(4)-phospho-L-tyrosine → L-tyrosine + phosphate  (cytoplasm)
   Note: added after the Biolog update (PR #149); rhea:30863;O(4)-phospho-L-tyrosine_P Source

1786. Ala-His transport via proton symport (r_4429)
   H+ [extracellular] + Ala-His [extracellular] ⇌ H+ [cytoplasm] + Ala-His [cytoplasm]
   Genes: YKR093W or YKR093W or YJR152W or YKR093W or YKR093W or YJR152W
   Note: added after the Biolog update (PR #149); seed:rxn12594;Ala-His_N Source

1787. Ala-His transport via proton symport (r_4430)
   H+ [cytoplasm] + Ala-His [cytoplasm] ⇌ H+ [vacuole] + Ala-His [vacuole]
   Note: added after the Biolog update (PR #149); seed:rxn12594;Ala-His_N Source

1788. Cytosol non-specific dipeptidase (r_4415), EC 3.4.13.18
   H2O + Ala-His → L-histidine + L-alanine  (vacuole)
   Note: added after the Biolog update (PR #149); rhea:37283;Ala-His_N Source

1789. thymidine 3-monophosphate transport (r_4433)
   thymidine 3'-monophosphate [extracellular] ⇌ thymidine 3'-monophosphate [cytoplasm]
   Note: added after the Biolog update (PR #149); thymidine 3'-monophosphate_P Source

1790. deoxynucleotide 3'-phosphatase (r_4413), EC 3.1.3.34
   H2O + thymidine 3'-monophosphate → phosphate + thymidine  (cytoplasm)
   Note: added after the Biolog update (PR #149); rhea:37247;thymidine 3'-monophosphate_P Source

1791. thymidine 5-monophosphate transport (r_4434)
   thymidine 5'-monophosphate [extracellular] ⇌ thymidine 5'-monophosphate [cytoplasm]
   Note: added after the Biolog update (PR #149); thymidine 5'-monophosphate_P Source

1792. nucleotide-specific phosphatase (thymidine 5'-monophosphate) (r_4436)
   H2O + thymidine 5'-monophosphate → phosphate + thymidine  (cytoplasm)
   Note: added after the Biolog update (PR #149); thymidine 5'-monophosphate_P Source

1793. Gly-Glu transport via proton symport (extracellular to cytosol) (r_4437)
   H+ [extracellular] + Gly-Glu [extracellular] ⇌ H+ [cytoplasm] + Gly-Glu [cytoplasm]
   Genes: YKR093W or YKR093W or YJR152W or YKR093W or YKR093W or YJR152W
   Note: added after the Biolog update (PR #149); Gly-Glu_N Source

1794. Gly-Glu transport via proton symport (cytosol to vacuole) (r_4438)
   H+ [cytoplasm] + Gly-Glu [cytoplasm] ⇌ H+ [vacuole] + Gly-Glu [vacuole]
   Note: added after the Biolog update (PR #149); Gly-Glu_N Source

1795. cytosol nonspecific dipeptidase (r_4439), EC 3.4.13.18
   H2O + Gly-Glu → L-glutamate + L-glycine  (vacuole)
   Note: added after the Biolog update (PR #149); rhea:36463;Gly-Glu_N Source

1796. 23cGMP transport via diffusion (extracellular to periplasm) (r_4443)
   2',3'-cyclic GMP [extracellular] ⇌ 2',3'-cyclic GMP [cytoplasm]
   Note: added after the Biolog update (PR #149); seed:rxn07927;2',3'-cyclic GMP_P Source

1797. cyclic phosphodiesterase (r_4412), EC 3.1.4.37
   H2O + 2',3'-cyclic GMP → H+ + guanosine 2'-monophosphate  (cytoplasm)
   Note: added after the Biolog update (PR #149); rhea:37211;guanosine 2'-monophosphate_P Source

1798. D-Glycerate 2-phosphate transport in/out via proton symport (r_4444)
   H+ [extracellular] + 2-phospho-D-glyceric acid [extracellular] ⇌ 2-phospho-D-glyceric acid [cytoplasm] + H+ [cytoplasm]
   Note: added after the Biolog update (PR #149); seed:rxn05474;2-phospho-D-glyceric acid_P Source

1799. 3-Phospho-D-glycerate transport in/out via proton symport (r_4445)
   H+ [extracellular] + 3-phosphonato-D-glycerate(3-) [extracellular] ⇌ 3-phosphonato-D-glycerate(3-) [cytoplasm] + H+ [cytoplasm]
   Note: added after the Biolog update (PR #149); seed:rxn05479;3-phosphonato-D-glycerate(3-)_P Source

1800. D-glucose 1-phosphate transport via diffusion (r_4446)
   D-glucose 1-phosphate [extracellular] ⇌ D-glucose 1-phosphate [cytoplasm]
   Note: added after the Biolog update (PR #149); seed:rxn08545;D-glucose 1-phosphate_P Source

1801. carbamoyl phosphate nuclear transport via diffusion (r_4447)
   carbamoyl phosphate [extracellular] ⇌ carbamoyl phosphate [cytoplasm]
   Note: added after the Biolog update (PR #149); seed:rxn09823;carbamoyl phosphate_P Source

1802. Met-Ala transport via proton symport (extracellular to cytosol) (r_4448)
   H+ [extracellular] + Met-Ala [extracellular] ⇌ H+ [cytoplasm] + Met-Ala [cytoplasm]
   Genes: YKR093W or YKR093W or YJR152W or YKR093W or YKR093W or YJR152W
   Note: added after the Biolog update (PR #149); Met-Ala_N Source

1803. Met-Ala transport via proton symport (cytosol to vacuole) (r_4449)
   H+ [cytoplasm] + Met-Ala [cytoplasm] ⇌ H+ [vacuole] + Met-Ala [vacuole]
   Note: added after the Biolog update (PR #149); Met-Ala_N Source

1804. O-Phospho-L-serine transport in via proton symport (r_4450)
   H+ [extracellular] + 3-phospho-serine [extracellular] ⇌ 3-phospho-serine [cytoplasm] + H+ [cytoplasm]
   Note: added after the Biolog update (PR #149); seed:rxn05640;3-phospho-serine_P Source

1805. Mannose 6-phosphate transport via diffusion (extracellular to periplasm) (r_4456)
   D-mannose 6-phosphate [extracellular] ⇌ D-mannose 6-phosphate [cytoplasm]
   Note: added after the Biolog update (PR #149); seed:rxn08880;D-mannose 6-phosphate_P Source

1806. O-Phosphoryl-Ethanolamine transport in via proton symport (r_4457)
   H+ [extracellular] + O-phosphoethanolamine [extracellular] ⇌ H+ [cytoplasm] + O-phosphoethanolamine [cytoplasm]
   Genes: YDR093W or YDR093W or YDR093W
   Note: added after the Biolog update (PR #149); seed:rxn05716;O-phosphoethanolamine_P Source

1807. O-phosphoethanolamine transport (r_4606)
   H+ [cytoplasm] + O-phosphoethanolamine [cytoplasm] ⇌ H+ [endoplasmic reticulum] + O-phosphoethanolamine [endoplasmic reticulum]
   Note: added after Gapfilling (PR #185); MNXR135002

1808. 6-Phospho-D-gluconate transport in/out via proton symport (r_4458)
   H+ [extracellular] + 6-phospho-D-gluconate [extracellular] ⇌ 6-phospho-D-gluconate [cytoplasm] + H+ [cytoplasm]
   Note: added after the Biolog update (PR #149); seed:rxn05482;6-phospho-D-gluconate_P Source

1809. ATP:D-Gluconate 6-phosphotransferase (r_4566), EC 2.7.1.12
   6-phospho-D-gluconate + ADP + H+ → ATP + D-gluconate  (cytoplasm)
   Note: metabolites observed in metabolomics data (PR #156)

1810. ATP:D-Gluconate 6-phosphotransferase (r_4232), EC 2.7.1.12
   ATP + D-gluconate → 6-phospho-D-gluconate + ADP + H+  (cytoplasm)
   Genes: YDR248C
   Note: added after new annotation (PR #142)

1811. 6-phosphogluconate phosphatase (r_4567), EC 3.1.3.-, 3.1.3.2, 3.1.3.29
   6-phospho-D-gluconate → phosphate + D-gluconate  (cytoplasm)
   Note: metabolites observed in metabolomics data (PR #156)

1812. D-gluconate transport via proton symport, reversible (r_5202)
   H+ [cytoplasm] + D-gluconate [cytoplasm] ⇌ H+ [extracellular] + D-gluconate [extracellular]
   Note: added after Gapfilling;

1813. MAN1P transport in/out via proton symport (r_4459)
   H+ [extracellular] + D-mannose 1-phosphate [extracellular] ⇌ D-mannose 1-phosphate [cytoplasm] + H+ [cytoplasm]
   Note: added after the Biolog update (PR #149); seed:rxn05609;D-mannose 1-phosphate_P Source

1814. Pyrophosphate transport in via proton symport (r_4460)
   2 H+ [extracellular] + diphosphate [extracellular] ⇌ diphosphate [cytoplasm] + 2 H+ [cytoplasm]
   Note: added after the Biolog update (PR #149); seed:rxn11395;diphosphate_P Source

1815. Choline phosphate intracellular transport (r_4461)
   choline phosphate [extracellular] ⇌ choline phosphate [cytoplasm]
   Note: added after the Biolog update (PR #149); bigg:CHOLPtg;choline phosphate_P Source

1816. AMP transport in/out via proton symport (r_4463)
   H+ [extracellular] + AMP [extracellular] ⇌ AMP [cytoplasm] + H+ [cytoplasm]
   Note: added after the Biolog update (PR #149); seed:rxn05497;AMP_P Source

1817. 23cAMP transport via diffusion (extracellular to periplasm) (r_4464)
   2',3'-cyclic AMP [extracellular] ⇌ 2',3'-cyclic AMP [cytoplasm]
   Note: added after the Biolog update (PR #149); seed:rxn07925;2',3'-cyclic AMP_P Source

1818. Adenosine- 2'-Monophosphate transport in via proton symport (r_4465)
   H+ [extracellular] + adenosine 2'-phosphate [extracellular] ⇌ adenosine 2'-phosphate [cytoplasm] + H+ [cytoplasm]
   Note: added after the Biolog update (PR #149); seed:rxn05721;CMP_P Source

1819. alkaline phosphatase (r_4495), EC 3.1.3.-
   adenosine 2'-phosphate + H2O → adenosine + phosphate  (cytoplasm)
   Note: added after the Biolog update (PR #149); rhea:37343;adenosine 2'-phosphate_P Source

1820. CMP transport in/out via proton symport (r_4466)
   H+ [extracellular] + CMP [extracellular] ⇌ CMP [cytoplasm] + H+ [cytoplasm]
   Note: added after the Biolog update (PR #149); seed:rxn05525;CMP_P Source

1821. D-glucosamine transport via diffusion (extracellular to periplasm) (r_4467)
   D-Glucosamine [extracellular] ⇌ D-Glucosamine [cytoplasm]
   Note: added after the Biolog update (PR #149); seed:rxn08593;D-Glucosamine_C Source

1822. ATP:D-glucosamine 6-phosphotransferase (r_4286), EC 2.7.1.1
   ATP + D-Glucosamine → ADP + alpha-D-glucosamine 6-phosphate + H+  (cytoplasm)
   Genes: YLR446W
   Note: added after new annotation (PR #142)

1823. 2-deoxy-D-ribose transport (r_4468)
   2-deoxy-D-ribose [extracellular] ⇌ 2-deoxy-D-ribose [cytoplasm]
   Genes: YHR096C or YHR096C
   Note: added after the Biolog update (PR #149); 2-deoxy-D-ribose_C Source

1824. L-Citrulline transport in via proton symport (r_4469)
   H+ [extracellular] + L-citrulline [extracellular] ⇌ H+ [cytoplasm] + L-citrulline [cytoplasm]
   Genes: YDR508C or YDR508C or YDR508C or YDR508C or YDR508C or YDR508C
   Note: added after the Biolog update (PR #149); seed:rxn05674;L-citrulline_N Source

1825. Dihydroxyacetone transport via facilitated diffusion (r_4470)
   glycerone [extracellular] ⇌ glycerone [cytoplasm]
   Note: added after the Biolog update (PR #149); seed:rxn05532;glycerone_C Source

1826. Ala-Leu transport via proton symport (extracellular to cytosol) (r_4471)
   H+ [extracellular] + Ala-Leu [extracellular] ⇌ H+ [cytoplasm] + Ala-Leu [cytoplasm]
   Genes: YKR093W or YKR093W or YJR152W or YKR093W or YKR093W or YJR152W
   Note: added after the Biolog update (PR #149); Ala-Leu_N Source

1827. Ala-Leu transport via proton symport (cytosol to vacuole) (r_4472)
   H+ [cytoplasm] + Ala-Leu [cytoplasm] ⇌ H+ [vacuole] + Ala-Leu [vacuole]
   Note: added after the Biolog update (PR #149); Ala-Leu_N Source

1828. L-alanylglycine transport via proton antiport (r_4473)
   H+ [extracellular] + Ala-Gly [extracellular] ⇌ H+ [cytoplasm] + Ala-Gly [cytoplasm]
   Genes: YKR093W or YKR093W or YJR152W or YKR093W or YKR093W or YJR152W
   Note: added after the Biolog update (PR #149); seed:rxn12625;Ala-Gly_N Source

1829. L-alanylglycine transport via proton antiport (r_4474)
   H+ [cytoplasm] + Ala-Gly [cytoplasm] ⇌ H+ [vacuole] + Ala-Gly [vacuole]
   Note: added after the Biolog update (PR #149); seed:rxn12625;Ala-Gly_N Source

1830. N-acetyl-L-glutamate transport (r_4475)
   N-acetyl-L-glutamate [extracellular] ⇌ N-acetyl-L-glutamate [cytoplasm]
   Note: added after the Biolog update (PR #149); N-acetyl-L-glutamate_N Source

1831. N-acetyl-L-glutamate transport (r_4476)
   N-acetyl-L-glutamate [cytoplasm] ⇌ N-acetyl-L-glutamate [mitochondrion]
   Note: added after the Biolog update (PR #149); N-acetyl-L-glutamate_N Source

1832. Lipoamide transport via proton symport (r_4477)
   H+ [extracellular] + lipoamide [extracellular] ⇌ H+ [cytoplasm] + lipoamide [cytoplasm]
   Note: added after the Biolog update (PR #149); seed:rxn12577;lipoamide_S Source

1833. Hydrogen sulfide oxidation (r_4481)
   hydrogen sulfide + 2 oxygen → H+ + sulphate  (cytoplasm)
   Note: added after the Biolog update (PR #149); general sulfur metabolism_S Source

1834. 4-Hydroxyphenylpyruvate:oxygen oxidoreductase (hydroxylating,decarboxylating) (r_4485), EC 1.13.11.27
   3-(4-hydroxyphenyl)pyruvate + oxygen → carbon dioxide + homogentisate  (cytoplasm)
   Genes: Candida_intermedia@Seq_1308
   Note: added after the Biolog update (PR #149); rhea:16189;L-tyrosine_N Source

1835. Acetoacetate transport via diffusion (r_4493)
   acetoacetate [extracellular] ⇌ acetoacetate [cytoplasm]
   Genes: YNL065W or YNL065W
   Note: added after the Biolog update (PR #149); rhea:29751;acetoacetate_C Source

1836. Dihydroxy-acid dehydratase, mitochondrial (r_4577)
   3-methyl-2-oxobutanoate → 3-hydroxy-3-methyl-2-oxobutanoate  (cytoplasm)
   Note: metabolites observed in metabolomics data (PR #156)

1837. Ketol-acid reductoisomerase, mitochondrial (r_4578)
   NADPH + 2-acetyllactic acid → H+ + NADP(+) + 3-hydroxy-3-methyl-2-oxobutanoate  (cytoplasm)
   Note: metabolites observed in metabolomics data (PR #156)

1838. stachyose synthase (r_4586), EC 2.4.1.-
   sucrose + stachyose → 2 raffinose  (cytoplasm)
   Note: metabolites observed in metabolomics data (PR #156)

1839. Ca(2+) transport (r_4587)
   H+ [extracellular] + Ca(2+) [extracellular] ⇌ H+ [cytoplasm] + Ca(2+) [cytoplasm]
   Genes: YOL122C
   Note: added for BiomassUpdate (PR #174)

1840. Calcium-transporting ATPase 2 (EC 3.6.3.8) (Vacuolar Ca(2+)-ATPase) (r_4237)
   H2O [vacuole] + Ca(2+) [cytoplasm] + ATP [vacuole] → H+ [vacuole] + phosphate [vacuole] + Ca(2+) [vacuole] + ADP [vacuole]
   Genes: YGL006W
   Note: added after new annotation (PR #142)

1841. Calcium-transporting ATPase 2 (EC 3.6.3.8) (Golgi Ca(2+)-ATPase) (r_4238)
   H2O [Golgi] + Ca(2+) [cytoplasm] + ATP [Golgi] → H+ [Golgi] + phosphate [Golgi] + Ca(2+) [Golgi] + ADP [Golgi]
   Genes: YGL167C
   Note: added after new annotation (PR #142)

1842. Cu2(+) transport (r_4589)
   H+ [extracellular] + Cu2(+) [extracellular] ⇌ H+ [cytoplasm] + Cu2(+) [cytoplasm]
   Genes: YOL122C
   Note: added for BiomassUpdate (PR #174)

1843. Copper-transporting ATPase (EC 3.6.3.54) (Cu(2+)-ATPase) (r_4334)
   ATP [cytoplasm] + H2O [cytoplasm] + Cu2(+) [cytoplasm] → ADP [cytoplasm] + H+ [cytoplasm] + phosphate [cytoplasm] + Cu2(+) [Golgi]
   Genes: YDR270W
   Note: added after new annotation (PR #142)

1844. Mn(2+) transport (r_4590)
   H+ [extracellular] + Mn(2+) [extracellular] ⇌ H+ [cytoplasm] + Mn(2+) [cytoplasm]
   Genes: YDR508C or YDR508C or YDR508C or YDR508C or YDR508C or YDR508C
   Note: added for BiomassUpdate (PR #174)

1845. Manganese-transporting ATPase 1 (EC 3.6.3.-) (r_4181)
   ATP [cytoplasm] + H2O [cytoplasm] + Mn(2+) [cytoplasm] ⇌ ADP [cytoplasm] + H+ [cytoplasm] + phosphate [cytoplasm] + Mn(2+) [endoplasmic reticulum]
   Genes: YEL031W or YEL031W
   Note: added after new annotation (PR #142)

1846. Zn(2+) transport (r_4591)
   H+ [extracellular] + Zn(2+) [extracellular] ⇌ H+ [cytoplasm] + Zn(2+) [cytoplasm]
   Genes: YLR130C
   Note: added for BiomassUpdate (PR #174)

1847. Mg(2+) transport (r_4592)
   H+ [extracellular] + Mg(2+) [extracellular] ⇌ H+ [cytoplasm] + Mg(2+) [cytoplasm]
   Genes: YDR508C or YDR508C or YDR508C or YOL130W or YDR508C or YDR508C or YOL130W or YDR508C
   Note: added for BiomassUpdate (PR #174)

1848. Magnesium transporter MRS2, mitochondrial (RNA-splicing protein MRS2) (r_4327)
   Mg(2+) [cytoplasm] ⇌ Mg(2+) [mitochondrion]
   Genes: YOR334W or YPL060W
   Note: added after new annotation (PR #142)

1849. 3-(4-hydroxyphenyl)pyruvate transport (r_4601)
   3-(4-hydroxyphenyl)pyruvate [cytoplasm] + H+ [cytoplasm] ⇌ 3-(4-hydroxyphenyl)pyruvate [peroxisome] + H+ [peroxisome]
   Note: added after Gapfilling (PR #185); MNXR94845

1850. farnesyl diphosphate transport (r_4604)
   farnesyl diphosphate [cytoplasm] ⇌ farnesyl diphosphate [lipid particle]
   Note: added after Gapfilling (PR #185); MNXR99646

1851. phosphate transport (r_4607)
   phosphate [cytoplasm] ⇌ phosphate [Golgi]
   Note: added after Gapfilling (PR #185); MNXR102871

1852. UDP transport (r_4609)
   UDP [cytoplasm] ⇌ UDP [Golgi]
   Note: added after Gapfilling (PR #185); MNXR105076

1853. UDP transport (r_4610)
   UDP [cytoplasm] ⇌ UDP [nucleus]
   Note: added after Gapfilling (PR #185); MNXR105076

1854. (R)-acetoin transport (r_4614)
   (R)-acetoin [cytoplasm] + H+ [cytoplasm] ⇌ H+ [nucleus] + (R)-acetoin [nucleus]
   Note: added after Gapfilling (PR #185); MNXR95426

1855. Probable diacetyl reductase [(R)-acetoin forming] 2 (EC 1.1.1.303) (r_4154)
   NAD [nucleus] + (R)-acetoin [nucleus] ⇌ H+ [cytoplasm] + diacetyl [nucleus] + NADH [nucleus]
   Genes: YAL061W
   Note: added after new annotation (PR #142)

1856. ATP transport (r_4619), EC 2.7.4.6
   ATP [cytoplasm] + ADP [vacuole] ⇌ ADP [cytoplasm] + ATP [vacuole]
   Note: added after Gapfilling (PR #185); MNXR96123

1857. hydrogen sulfide transport (r_4622)
   hydrogen sulfide [cytoplasm] ⇌ hydrogen sulfide [mitochondrion]
   Note: added after Gapfilling (PR #185); MNXR100494

1858. ATP transport (r_4624), EC 2.7.4.6
   ATP [cytoplasm] + ADP [endoplasmic reticulum membrane] ⇌ ADP [cytoplasm] + ATP [endoplasmic reticulum membrane]
   Note: added after Gapfilling (PR #185); MNXR96123

1859. UDP-D-glucose transport (r_4627)
   UDP-D-glucose [cytoplasm] ⇌ UDP-D-glucose [endoplasmic reticulum]
   Note: added after Gapfilling (PR #185); MNXR105071

1860. 3-Hydroxy-2-methylpropanoate:D+ oxidoreductase (r_4639), EC 1.1.1.31, 1.1.1.35
   NAD + (S)-3-hydroxy-2-methylpropanoate → H+ + NADH + (S)-Methylmalonate semialdehyde  (cytoplasm)
   Genes: Candida_intermedia@Seq_1783

1861. (S)-Methylmalonate semialdehyde:NAD+ oxidoreductase (r_4298), EC 1.2.1.3
   H2O + NAD + (S)-Methylmalonate semialdehyde ⇌ 2 H+ + NADH + Methylmalonate  (cytoplasm)
   Genes: YMR110C
   Note: added after new annotation (PR #142)

1862. (S)-3-Hydroxyisobutyryl-CoA hydro-lyase (r_4649), EC 4.2.1.17
   (3S)-hydroxybutanoyl-CoA ⇌ H2O + (2E)-2-methylpropenoyl-CoA  (cytoplasm)
   Genes: YDR036C

1863. vanillin:D oxidoreductase (r_4656), EC 1.2.1.67
   H2O + NAD + 4-hydroxy 3-methoxybenzaldehyde → 2 H+ + NADH + vanillate  (cytoplasm)
   Genes: Candida_intermedia@Seq_4258

1864. urate:oxygen oxidoreductase (r_4657), EC 1.7.3.3
   H2O + oxygen + urate → hydrogen peroxide + 5-hydroxyisourate  (cytoplasm)
   Genes: Candida_intermedia@Seq_53

1865. 5-hydroxyisourate amidohydrolase (r_4817), EC 3.5.2.17
   H2O + 5-hydroxyisourate → H+ + 5-hydroxy-2-oxo-4-ureido-2,5-dihydro-1H-imidazole-5-carboxylate  (cytoplasm)
   Genes: Candida_intermedia@Seq_2399

1866. chitobiose N-acetylglucosaminohydrolase (r_4663), EC 3.2.1.52
   H2O + N,N'-diacetylchitobiose → 2 N-Acetyl-D-glucosamine  (cytoplasm)
   Genes: Candida_intermedia@Seq_2508 or Candida_intermedia@Seq_1063

1867. Agmatine amidinohydrolase (r_4664), EC 3.5.3.11
   H2O + agmatine → putrescine + urea  (cytoplasm)
   Genes: Candida_intermedia@Seq_3636 or Candida_intermedia@Seq_4252 or Candida_intermedia@Seq_5423

1868. putrescine excretion (r_1250)
   putrescine [cytoplasm] → putrescine [extracellular]
   Genes: YKL174C
   Evidence: PMID 15668236 Closed in the default model.

1869. putrescine transport (r_1251)
   H+ [cytoplasm] + putrescine [extracellular] ⇌ H+ [extracellular] + putrescine [cytoplasm]
   Genes: YLL028W or YOR273C or YLL028W
   Evidence: PMID 9920864

1870. putrescine transport (r_1252)
   H+ [vacuole] + putrescine [cytoplasm] ⇌ H+ [cytoplasm] + putrescine [vacuole]
   Genes: YLL028W or YOR273C or YLL028W
   Evidence: PMID 11171066

1871. Tyramine:oxygen oxidoreductase(deaminating)(flavin-containing) (r_4673), EC 1.4.3.21, 1.4.3.4, 1.4.9.2, 1.4.99.4
   H2O + oxygen + tyramine → ammonium + hydrogen peroxide + (4-hydroxyphenyl)acetaldehyde  (cytoplasm)
   Genes: Candida_intermedia@Seq_270 or Candida_intermedia@Seq_226

1872. Phenethylamine:oxygen oxidoreductase (deaminating) (r_4674), EC 1.4.3.21, 1.4.3.4, 1.4.3.6
   H2O + oxygen + phenylethylamine → ammonium + hydrogen peroxide + phenylacetaldehyde  (cytoplasm)
   Genes: Candida_intermedia@Seq_270 or Candida_intermedia@Seq_226

1873. phenylacetaldehyde transport (r_2002)
   phenylacetaldehyde [cytoplasm] ⇌ phenylacetaldehyde [extracellular]

1874. phenylacetaldehyde transport (r_2003)
   phenylacetaldehyde [cytoplasm] ⇌ phenylacetaldehyde [mitochondrion]

1875. "4-(2-Aminoethyl)-1,2-benzenediol:oxygen oxidoreductase(deaminating)(flavin-containing)" (r_4676), EC 1.4.3.21, 1.4.3.4, 1.4.9.2, 1.4.99.4
   H2O + oxygen + dopamine → ammonium + hydrogen peroxide + 3,4-dihydroxyphenylacetaldehyde  (cytoplasm)
   Genes: Candida_intermedia@Seq_270 or Candida_intermedia@Seq_226

1876. Estrone 3-sulfate sulfohydrolase (r_4681), EC 3.1.6.1, 3.1.6.2
   H2O + estrone 3-sulfate → H+ + sulphate + estrone  (cytoplasm)
   Genes: Candida_intermedia@Seq_4407

1877. propan-2-ol:D+ oxidoreductase (r_4693), EC 1.1.1.-
   NAD + propan-2-ol ⇌ H+ + NADH + acetone  (cytoplasm)
   Genes: Candida_intermedia@Seq_3341

1878. "acetone,DPH:oxygen oxidoreductase (methyl acetate-forming)" (r_5017), EC 1.14.13.226
   H+ + NADPH + oxygen + acetone → H2O + NADP(+) + methyl acetate  (cytoplasm)

1879. "phenol,DPH:oxogen oxidoreductase (2-hydroxylating)" (r_4704), EC 1.14.13.7
   H+ + NADPH + oxygen + phenol → H2O + NADP(+) + catechol  (cytoplasm)
   Genes: Candida_intermedia@Seq_4261

1880. "Catechol:oxygen 1,2-oxidoreductase(decyclizing)" (r_4723), EC 1.13.11.1
   oxygen + catechol → 2 H+ + cis,cis-muconate  (cytoplasm)
   Genes: Candida_intermedia@Seq_246

1881. sarcosine:oxygen oxidoreductase (demethylating) (r_4731), EC 1.5.3.1
   H2O + oxygen + sarcosine → formaldehyde + hydrogen peroxide + L-glycine  (cytoplasm)
   Genes: Candida_intermedia@Seq_374 or Candida_intermedia@Seq_3053 or Candida_intermedia@Seq_2145

1882. 1-aminocyclopropane-1-carboxylate aminohydrolase (isomerizing);1-aminocyclopropane-1-carboxylate endolyase (deaminating) (r_4742), EC 3.5.99.7
   H2O + 1-aminocyclopropane-1-carboxylate → 2-oxobutanoate + ammonium  (cytoplasm)
   Genes: Lachancea_cidri@Seq_4661

1883. "Phenylpyruvate:oxygen oxidoreductase (hydroxylating,decarboxylating)" (r_4792), EC 1.13.11.27
   oxygen + enol-phenylpyruvate → carbon dioxide + (2-hydroxyphenyl)acetate  (cytoplasm)
   Genes: Candida_intermedia@Seq_1308

1884. "phenylacetate,[reduced DPH---hemoprotein reductase]:oxygen oxidoreductase (2-hydroxylating)" (r_4659), EC 1.14.13.-
   H2O + NAD + (2-hydroxyphenyl)acetate → H+ + NADH + oxygen + phenylacetic acid  (cytoplasm)
   Genes: Candida_intermedia@Seq_3137

1885. 4-Hydroxycinnamyl aldehyde:DP+ oxidoreductase (CoA-hydroxycinnamoylating) (r_4795), EC 1.2.1.44
   H+ + NADPH + 4-coumaroyl-CoA → coenzyme A + NADP(+) + (E)-4-coumaraldehyde  (cytoplasm)
   Genes: Candida_intermedia@Seq_1298 or Candida_intermedia@Seq_5458

1886. Coniferyl aldehyde:DP+ oxidoreductase (CoA-feruloylating) (r_4796), EC 1.2.1.44
   H+ + NADPH + feruloyl-CoA → coenzyme A + NADP(+) + (E)-coniferyl aldehyde  (cytoplasm)
   Genes: Candida_intermedia@Seq_1298 or Candida_intermedia@Seq_5458

1887. "salicylate,DH:oxygen oxidoreductase (1-hydroxylating, decarboxylating)" (r_4838), EC 1.14.13.1
   2 H+ + NADH + oxygen + salicylate → carbon dioxide + H2O + NAD + catechol  (cytoplasm)
   Genes: Candida_intermedia@Seq_3310 or Candida_intermedia@Seq_1558

1888. D-Aspartate:oxygen oxidoreductase (deaminating) (r_4845), EC 1.4.3.1, 1.4.3.15
   H2O + oxygen + D-aspartate → ammonium + hydrogen peroxide + oxaloacetate  (cytoplasm)
   Genes: Candida_intermedia@Seq_1137 or Candida_intermedia@Seq_2293

1889. L-quinate:D+ 3-oxidoreductase;Quinate:D+ 5-oxidoreductase (r_4847), EC 1.1.1.24, 1.1.1.282
   NAD + L-quinate → 3-dehydroquinate + H+ + NADH  (cytoplasm)
   Genes: Candida_intermedia@Seq_1235

1890. "Cyclohexanone,DPH:oxygen oxidoreductase (6-hydroxylating 1,2-lactonizing)" (r_4860), EC 1.14.13.22
   H+ + NADPH + oxygen + cyclohexanone → H2O + NADP(+) + hexano-6-lactone  (cytoplasm)
   Genes: Candida_intermedia@Seq_4632

1891. "UDP-glucose 4,6-hydro-lyase (UDP-4-dehydro-6-deoxy-D-glucose-forming)" (r_4906), EC 4.2.1.76
   UDP-D-glucose → H2O + UDP-4-dehydro-6-deoxy-alpha-D-glucose  (cytoplasm)
   Genes: Candida_intermedia@Seq_4440

1892. 4-Carboxymethylenebut-2-en-4-olide lactonohydrolase (r_4920), EC 3.1.1.45
   H2O + 4-carboxylatomethylenebut-2-en-4-olide → H+ + maleylacetate  (cytoplasm)

1893. 4-carboxymethylenebut-2-en-4-olide lactonohydrolase (r_4921), EC 3.1.1.45
   H2O + trans-4-carboxymethylenebut-2-en-4-olide → H+ + maleylacetate  (cytoplasm)

1894. 4-Guanidinobutanoate amidinohydrolase (r_4939), EC 3.5.3.7
   4-guanidinobutanoic acid + H2O → gamma-aminobutyrate + urea  (cytoplasm)
   Genes: Candida_intermedia@Seq_3636 or Candida_intermedia@Seq_4252 or Candida_intermedia@Seq_5423

1895. MNXR100447 (r_4950)
   ATP [cytoplasm] + glutathione [extracellular] + H2O [cytoplasm] → ADP [cytoplasm] + glutathione [cytoplasm] + H+ [cytoplasm] + phosphate [cytoplasm]
   Genes: YKL209C

1896. R06758 (r_4954)
   oxygen + 3-dimethylallyl-4-hydroxyphenylpyruvate → carbon dioxide + 3-Dimethylallyl-4-hydroxymandelic acid  (cytoplasm)
   Genes: Candida_intermedia@Seq_2313 or Candida_intermedia@Seq_2963

1897. MNXR117337 (r_4983), EC 1.1.1.12
   NAD + galactitol ⇌ H+ + NADH + L-xylo-3-hexulose  (cytoplasm)
   Genes: Candida_intermedia@Seq_2552

1898. 3-hydroxypropanoate:D+ oxidoreductase (r_4986), EC 1.1.1.59
   NAD + 3-hydroxypropanoate → H+ + NADH + 3-oxopropanoate  (cytoplasm)
   Genes: Candida_intermedia@Seq_1783

1899. MNXR97026 (r_4995), EC 3.6.3.21
   ATP [cytoplasm] + H2O [cytoplasm] + L-cysteine [extracellular] → ADP [cytoplasm] + H+ [cytoplasm] + L-cysteine [cytoplasm] + phosphate [cytoplasm]
   Genes: YKL209C

1900. DH:phylloquinone oxidoreductase (r_5057), EC 1.6.5.2
   H+ + NADH + phylloquinone ⇌ NAD + phylloquinol  (cytoplasm)
   Genes: Candida_intermedia@Seq_2315

1901. methylamine:oxygen oxidoreductase (deaminating) (copper-containing) (r_5091), EC 1.4.3.21, 1.4.3.6
   H2O + oxygen + methylamine → ammonium + formaldehyde + hydrogen peroxide  (cytoplasm)
   Genes: Candida_intermedia@Seq_270 or Candida_intermedia@Seq_226

1902. "3-Cresol,DPH:oxogen oxidoreductase (2-hydroxylating)" (r_5113), EC 1.14.13.7
   H+ + NADPH + oxygen + 3-phenylphenol → H2O + NADP(+) + 3-methylcatechol  (cytoplasm)
   Genes: Candida_intermedia@Seq_4261

1903. MNXR103101 (r_5114), EC 1.3.8.7
   FADH2 + acryloyl-CoA → FAD + H+ + propionyl-CoA  (cytoplasm)
   Genes: Candida_intermedia@Seq_572

1904. "3-methylbutanoyl-CoA:electron-transfer flavoprotein 2,3-oxidoreductase" (r_5115), EC 1.3.8.4, 1.3.8.7, 1.3.99.10
   FADH2 + 3-methylbut-2-enoyl-CoA ⇌ FAD + H+ + 3-methylbutanoyl-CoA  (cytoplasm)
   Genes: Candida_intermedia@Seq_572

1905. "2-Carboxy-2,5-dihydro-5-oxofuran-2-acetate lyase (decyclizing)" (r_5142), EC 5.5.1.2
   2-(carboxymethyl)-5-oxo-2,5-dihydro-2-furoate → H+ + 3-carboxy-cis,cis-muconate  (cytoplasm)

1906. D-glucosamine-6-phosphate aminohydrolase (ketol isomerizing);D-glucosamine-6-phosphate ketol-isomerase(deaminating) (r_5182), EC 3.5.99.6
   ammonium + D-fructofuranose 6-phosphate ⇌ H2O + D-glucosamine 6-phosphate  (cytoplasm)
   Genes: Candida_intermedia@Seq_1820

1907. isopentenyl-diphosphate D-isomerase (r_0667), EC 5.3.3.2
   isopentenyl diphosphate ⇌ prenyl diphosphate(3-)  (cytoplasm)
   Genes: YPL028W
   Note: added after Gapfilling;

1908. (S)-dihydroorotate:quinone oxidoreductase (r_5193), EC 1.3.5.2
   (S)-dihydroorotate [cytoplasm] + ubiquinone-6 [mitochondrion] ⇌ orotate [cytoplasm] + ubiquinol-6 [mitochondrion]
   Genes: Candida_intermedia@Seq_1385
   Note: added after Gapfilling;

1909. NADH:ubiquinone oxidoreductase(with proton pump) (r_5195), EC 7.1.1.2
   2.1394 H+ [mitochondrion] + NADH [cytoplasm] + ubiquinone-6 [mitochondrion] → 1.1394 H+ [cytoplasm] + NAD [cytoplasm] + ubiquinol-6 [mitochondrion]
   Note: added after Gapfilling;

1910. ATP synthase (r_0226), EC 3.6.3.14
   ADP [mitochondrion] + 3 H+ [cytoplasm] + phosphate [mitochondrion] → ATP [mitochondrion] + 2 H+ [mitochondrion] + H2O [mitochondrion]
   Genes: (YBL099W and YBR039W and YDL004W and YDR298C and YDR322C-A and YDR377W and YJR121W and YKL016C and YLR295C and YML081C-A and YPL078C) or (YBL099W and YBR039W and YDL004W and YDR298C and YDR377W and YJR121W and YKL016C and YLR295C and YML081C-A and YPL078C and YPR020W) or (YBL099W and YBR039W and YDL004W and YDR298C and YDR322C-A and YDR377W and YJR121W and YKL016C and YLR295C and YML081C-A and YPL078C and YJL180C and YLR393W and YNL315C and YOL077W-A and YCL005W-A)
   Note: added after Gapfilling;

1911. 3-isopropylmalate dehydrogenase (r_0061), EC 1.1.1.85
   (2R,3S)-3-isopropylmalate + NAD → (2S)-2-isopropyl-3-oxosuccinate + H+ + NADH  (cytoplasm)
   Note: added after Gapfilling;

1912. 3-carboxy-4-methyl-2-oxopentanoate transport (r_1595)
   (2S)-2-isopropyl-3-oxosuccinate [cytoplasm] ⇌ (2S)-2-isopropyl-3-oxosuccinate [mitochondrion]

1913. MNXR115392 (r_5196), EC 3.2.1.7
   H2O + inulin → 2 D-fructose  (extracellular)
   Note: added after Gapfilling;

1914. TRANS-RXNAVI-26524.ce.brachyexp.GALACTITOL_GALACTITOL (r_5197)
   H+ [cytoplasm] + galactitol [cytoplasm] ⇌ H+ [extracellular] + galactitol [extracellular]
   Note: added after Gapfilling;

1915. MNXR121148 (r_5198)
   H+ + NADH + D-erythrulose ⇌ NAD + erythritol  (cytoplasm)
   Note: added after Gapfilling;

1916. TRANS-RXNAVI-26524.ce.brachyexp.ERYTHRITOL_ERYTHRITOL (r_5201)
   H+ [cytoplasm] + erythritol [cytoplasm] ⇌ H+ [extracellular] + erythritol [extracellular]
   Note: added after Gapfilling;

1917. ATP:D-erythrulose 4-phosphotransferase (r_5199), EC 2.7.1.210
   ATP + D-erythrulose → ADP + H+ + D-erythrulose 4-phosphate  (cytoplasm)
   Note: added after Gapfilling;

1918. MNXR118188 (r_5203)
   H+ + NADPH + oxygen + ethylamine → acetaldehyde + ammonium + H2O + NADP(+)  (cytoplasm)
   Note: added after Gapfilling;

1919. Ethylamine transport in via proton symport (r_5204)
   H+ [cytoplasm] + ethylamine [cytoplasm] ⇌ H+ [extracellular] + ethylamine [extracellular]
   Note: added after Gapfilling;

1920. L-rhamnose transport via proton symport (r_5205)
   H+ [cytoplasm] + L-rhamnose [cytoplasm] ⇌ H+ [extracellular] + L-rhamnose [extracellular]
   Note: added after Gapfilling;

1921. TRANS-RXNAVI-26524.ce.brachyexp.MANNITOL_MANNITOL (r_5206)
   H+ [cytoplasm] + Mannitol [cytoplasm] ⇌ H+ [extracellular] + Mannitol [extracellular]
   Note: added after Gapfilling;

1922. ATP:N-acetyl-D-glucosamine 6-phosphotransferase (r_5207), EC 2.7.1.59
   ATP [cytoplasm] + N-Acetyl-D-glucosamine [extracellular] → ADP [cytoplasm] + H+ [cytoplasm] + N-acetyl-D-glucosamine 6-phosphate [cytoplasm]
   Note: added after Gapfilling;

1923. N-Acetyl-D-glucosamine-6-phosphate amidohydrolase (r_4728), EC 3.5.1.25
   H2O + N-acetyl-D-glucosamine 6-phosphate → acetate + D-glucosamine 6-phosphate  (cytoplasm)
   Genes: Candida_intermedia@Seq_1436

1924. nitrite transport via diffusion (extracellular to periplasm) (r_5209)
   Nitrite [extracellular] → Nitrite [cytoplasm]
   Note: added after Gapfilling;

1925. glutarate-semialdehyde:NAD+ oxidoreductase (r_5214), EC 1.2.1.20
   H2O + NAD + 5-oxopentanoate → 2 H+ + NADH + glutarate  (cytoplasm)
   Note: added after Gapfilling;

1926. Propane-1,2-diol transport via proton symport (r_5221)
   H+ [cytoplasm] + propane-1,2-diol [cytoplasm] ⇌ H+ [extracellular] + propane-1,2-diol [extracellular]
   Note: added after Gapfilling;

1927. MNXR96760 (r_5222)
   beta-cellobiose [cytoplasm] ⇌ beta-cellobiose [extracellular]
   Note: added after Gapfilling;

1928. acetyl-CoA:acetoin O-acetyltransferase (r_5223), EC 2.3.1.190
   (R)-acetoin + coenzyme A + NAD → acetaldehyde + acetyl-CoA + H+ + NADH  (cytoplasm)
   Note: added after Gapfilling;

1929. D-gluconate:NADP+ 2-oxidoreductase (r_5225), EC 1.1.1.215
   H+ + NADPH + 2-dehydro-D-gluconate → NADP(+) + D-gluconate  (cytoplasm)
   Note: added after Gapfilling;

1930. 2-ketogluconate transporter (r_5226)
   H+ [cytoplasm] + 2-dehydro-D-gluconate [cytoplasm] ⇌ H+ [extracellular] + 2-dehydro-D-gluconate [extracellular]
   Note: added after Gapfilling;

1931. deoxyhypusine synthase, cytosolic/mitochondrial (r_0331), EC 2.5.1.46
   H2O [cytoplasm] + spermidine [cytoplasm] + ubiquinone-6 [mitochondrion] → 4-aminobutanal [cytoplasm] + trimethylenediamine [cytoplasm] + ubiquinol-6 [mitochondrion]
   Genes: YHR068W

1932. 4-aminobutanal transport (r_1607)
   4-aminobutanal [cytoplasm] ⇌ 4-aminobutanal [mitochondrion]

1933. 4-aminobutanal:NAD+ 1-oxidoreductase; 4-aminobutyraldehyde:NAD+ oxidoreductase (r_4293), EC 1.2.1.3
   4-aminobutanal + H2O + NAD → gamma-aminobutyrate + 2 H+ + NADH  (cytoplasm)
   Genes: YMR110C
   Note: added after new annotation (PR #142)

1934. primary-amine oxidase (r_4675), EC 1.4.3.21, 1.4.3.22
   H2O + oxygen + trimethylenediamine → 3-aminopropanal + ammonium + hydrogen peroxide  (cytoplasm)
   Genes: Candida_intermedia@Seq_270 or Candida_intermedia@Seq_226

1935. spermidine excretion (r_1259)
   spermidine [cytoplasm] → spermidine [extracellular]
   Genes: YKL174C
   Evidence: PMID 15668236 Closed in the default model.

1936. spermidine transport (r_1260)
   H+ [cytoplasm] + spermidine [extracellular] ⇌ H+ [extracellular] + spermidine [cytoplasm]
   Genes: YLL028W or YDR508C or YBR132C or YBR132C or YBR132C or YHL016C or YDR508C or YDR508C or YBR132C or YOR273C or YDR508C or YDR508C or YDR508C or YBR132C or YLL028W
   Evidence: PMID 17218313, 9920864

1937. spermidine transport (r_1261)
   H+ [vacuole] + spermidine [cytoplasm] ⇌ H+ [cytoplasm] + spermidine [vacuole]
   Genes: YLL028W or YOR273C or YLL028W
   Evidence: PMID 11171066

1938. pyridoxamine kinase (r_2026)
   ATP + pyridoxamine → ADP + H+ + pyridoxamine 5'-phosphate  (cytoplasm)

1939. pyridoxamine phosphatase (r_2027)
   H2O + pyridoxamine 5'-phosphate → phosphate + pyridoxamine  (cytoplasm)

1940. palmitoyl-CoA hydrolase (r_4583), EC 3.1.2.-, 3.1.2.2
   H2O + trans-2,cis-9-octadecadienoyl-CoA → coenzyme A + H+ + (9Z,12Z)-octadecadienoate  (cytoplasm)
   Note: metabolites observed in metabolomics data (PR #156)

1941. long-chain-fatty-acid---CoA ligase (r_4584), EC 6.2.1.3
   ATP + coenzyme A + (9Z,12Z)-octadecadienoate → AMP + diphosphate + trans-2,cis-9-octadecadienoyl-CoA  (cytoplasm)
   Note: metabolites observed in metabolomics data (PR #156)